Pathway: Oxidative phosphorylation - Stygiolobus caldivivus
KEGG pathway csty00190
Organism: Stygiolobus caldivivus (Prokaryotes > Archaea > Thermoproteota > Stygiolobus)
The steps and any description are KEGG's general ones. This genome's genes are matched to them by orthology.
Class: Metabolism > Energy metabolism

Reactions
Succinate + Quinone => Fumarate + Hydroquinone. Quinone + Succinate <=> Hydroquinone + Fumarate (R02164, EC 1.3.5.1). Catalysed by succinate dehydrogenase flavoprotein subunit: KN1_02910; succinate dehydrogenase iron-sulfur subunit: KN1_02920; succinate dehydrogenase cytochrome b subunit: KN1_02930; succinate dehydrogenase subunit D: KN1_02940.
Ubiquinone + NADH + H+ => Ubiquinol + NAD+. Ubiquinone + NADH + H+ + 4 H+ <=> Ubiquinol + NAD+ + 4 H+ (R11945, EC 7.1.1.2). Catalysed by NADH-quinone oxidoreductase subunit A: KN1_06290; NADH-quinone oxidoreductase subunit B: KN1_27260; NADH-quinone oxidoreductase subunit C: KN1_06300; NADH-quinone oxidoreductase subunit D: KN1_06310; NADH-quinone oxidoreductase subunit H: KN1_06320; NADH-quinone oxidoreductase subunit I: KN1_06330; NADH-quinone oxidoreductase subunit J: KN1_06340; NADH-quinone oxidoreductase subunit K: KN1_06350; NADH-quinone oxidoreductase subunit N: KN1_06370; NADH-quinone oxidoreductase subunit L/M: KN1_06360.

Other genes on the map
KN1_12030: FAD-dependent oxidoreductase [K03885; EC 1.6.5.9]
KN1_25480: FAD-dependent oxidoreductase [K03885; EC 1.6.5.9]
KN1_27170: protoheme IX farnesyltransferase [K02257; EC 2.5.1.141]
KN1_09010: cytochrome B558 subunit B [K02826; EC 7.1.1.5]
KN1_23020: cytochrome b [K24008]
KN1_02440: cytochrome b6 [K24009; EC 7.1.1.4]
KN1_23010: cytochrome b6 [K24009; EC 7.1.1.4]
KN1_02430: quinol oxidase polypeptide II [K24010; EC 7.1.1.4]
KN1_23000: quinol oxidase subunit 2 [K24010; EC 7.1.1.4]
KN1_08990: quinol oxidase subunit 1/3 [K24011; EC 7.1.1.4]
KN1_26290: ATP synthase subunit A [K02117; EC 7.1.2.2, 7.2.2.1]
KN1_26300: V-type ATP synthase subunit B [K02118]
KN1_26310: V-type ATP synthase subunit D [K02120]
KN1_26280: hypothetical protein [K02121]
KN1_26270: ATP synthase subunit F [K02122]
KN1_26260: ATP synthase subunit I [K02123]
KN1_26330: ATP synthase subunit K [K02124]
KN1_22450: plasma-membrane proton-efflux P-type ATPase [K01535; EC 7.1.2.1]
KN1_03200: inorganic pyrophosphatase [K01507; EC 3.6.1.1]

Modules complete in this genome
Succinate dehydrogenase, prokaryotes (M00149)
